Pathway: Tryptophan metabolism - Pseudomonas frederiksbergensis
KEGG pathway pfk00380
Organism: Pseudomonas frederiksbergensis (Prokaryotes > Bacteria > other Gammaproteobacteria > Pseudomonas)
Genes are placed on KEGG's reference pathway by orthology. The organism may not use every step.
Class: Metabolism > Amino acid metabolism

Reactions
* 2-Aminomuconate semialdehyde => 2-Aminomuconate. 2-Aminomuconate semialdehyde + NAD+ + H2O <=> 2-Aminomuconate + H+ + NADH (R03889, EC 1.2.1.32). Catalysed by aminomuconate-semialdehyde/2-hydroxymuconate-6-semialdehyde dehydrogenase: PFAS1_28785.
* 3-Hydroxyanthranilate => Cinnavalininate. 2 3-Hydroxyanthranilate + 4 Oxygen <=> Cinnavalininate + 2 Superoxide + 2 Hydrogen peroxide + 2 H+ (R02670, EC 1.11.1.21, 1.11.1.6). Catalysed by catalase: PFAS1_01955, PFAS1_10675, PFAS1_14415; catalase-peroxidase: PFAS1_24750.
* L-Tryptophan => (Indol-3-yl)acetamide. L-Tryptophan + Oxygen <=> (Indol-3-yl)acetamide + CO2 + H2O (R00679, EC 1.13.12.3). Catalysed by tryptophan 2-monooxygenase: PFAS1_16505, PFAS1_24260.
* (Indol-3-yl)acetamide => Indole-3-acetate. (Indol-3-yl)acetamide + H2O <=> Indole-3-acetate + Ammonia (R03096, EC 3.5.1.4, 3.5.1.-). Catalysed by amidase: PFAS1_00805, PFAS1_24115; indoleacetamide hydrolase: PFAS1_24255.
* 3-Indoleacetonitrile => Indole-3-acetate. 3-Indoleacetonitrile + 2 H2O <=> Indole-3-acetate + Ammonia (R03093, EC 3.5.5.1). Catalysed by nitrilase: PFAS1_00665, PFAS1_26850, PFAS1_28105.
* 3-Indoleacetonitrile => (Indol-3-yl)acetamide. (Indol-3-yl)acetamide <=> 3-Indoleacetonitrile + H2O (R04020, EC 4.2.1.84). Catalysed by nitrile hydratase subunit alpha: PFAS1_24110; nitrile hydratase subunit beta: PFAS1_24105.
* 3-Hydroxykynurenamine => 4,8-Dihydroxyquinoline. 3-Hydroxykynurenamine + Oxygen <=> 4,8-Dihydroxyquinoline + Ammonia + Hydrogen peroxide (R04907, EC 1.4.3.4). Catalysed by monoamine oxidase: PFAS1_13255.
* 2-Oxoadipate => Glutaryl-CoA. 2-Oxoadipate + CoA + NAD+ <=> Glutaryl-CoA + CO2 + NADH + H+ (R01933, EC 1.2.1.-). Catalysed by dihydrolipoyl dehydrogenase: PFAS1_11275, PFAS1_19590, PFAS1_27855; 2-oxoglutarate dehydrogenase E2 component (dihydrolipoamide succinyltransferase): PFAS1_19585.
* Glutaryl-CoA => Crotonoyl-CoA. Glutaryl-CoA + Electron-transferring flavoprotein <=> Crotonoyl-CoA + Reduced electron-transferring flavoprotein + CO2 (R02488, EC 1.3.8.6). Catalysed by glutaryl-CoA dehydrogenase: PFAS1_10420.
* Crotonoyl-CoA => (S)-3-Hydroxybutanoyl-CoA. (S)-3-Hydroxybutanoyl-CoA <=> Crotonoyl-CoA + H2O (R03026, EC 4.2.1.17). Catalysed by enoyl-CoA hydratase: PFAS1_25805; 3-hydroxyacyl-CoA dehydrogenase / enoyl-CoA hydratase / 3-hydroxybutyryl-CoA epimerase: PFAS1_20255; 3-hydroxyacyl-CoA dehydrogenase / enoyl-CoA hydratase / 3-hydroxybutyryl-CoA epimerase / enoyl-CoA isomerase: PFAS1_20940.
* (S)-3-Hydroxybutanoyl-CoA => Acetoacetyl-CoA. (S)-3-Hydroxybutanoyl-CoA + NAD+ <=> Acetoacetyl-CoA + NADH + H+ (R01975, EC 1.1.1.35). Catalysed by 3-hydroxyacyl-CoA dehydrogenase / enoyl-CoA hydratase / 3-hydroxybutyryl-CoA epimerase: PFAS1_20255; 3-hydroxyacyl-CoA dehydrogenase / enoyl-CoA hydratase / 3-hydroxybutyryl-CoA epimerase / enoyl-CoA isomerase: PFAS1_20940.
* Acetoacetyl-CoA => Acetyl-CoA. 2 Acetyl-CoA <=> CoA + Acetoacetyl-CoA (R00238, EC 2.3.1.9). Catalysed by acetyl-CoA C-acetyltransferase: PFAS1_00065, PFAS1_07855, PFAS1_20250, PFAS1_22485, PFAS1_25795, PFAS1_26250.
* 5-Hydroxykynurenamine => 4,6-Dihydroxyquinoline. 5-Hydroxykynurenamine + H2O + Oxygen <=> 4,6-Dihydroxyquinoline + Ammonia + Hydrogen peroxide + H2O (R04908, EC 1.4.3.4). Catalysed by monoamine oxidase: PFAS1_13255.
* Serotonin => 5-Hydroxyindoleacetaldehyde. Serotonin + H2O + Oxygen <=> 5-Hydroxyindoleacetaldehyde + Ammonia + Hydrogen peroxide (R02908, EC 1.4.3.4). Catalysed by monoamine oxidase: PFAS1_13255.
* Tryptamine => Indole-3-acetaldehyde. Tryptamine + H2O + Oxygen <=> Indole-3-acetaldehyde + Ammonia + Hydrogen peroxide (R02173, EC 1.4.3.4). Catalysed by monoamine oxidase: PFAS1_13255.
